Pyridoxal phosphate biosynthesis in Gemmatimonas aurantiaca T-27

Genome GCF_000010305.1 (Other_Bacteria); 5 of 8 orthologous groups present.

- PdxB, 4-phosphoerythronate dehydrogenase (COG1052; EC 1.1.1.290): GAU_RS19350 (WP_015895603.1, 328 aa)
  4-phospho-D-erythronate + NAD(+) = (R)-3-hydroxy-2-oxo-4-phosphooxybutanoate + NADH + H(+)
- dxs, Deoxyxylulose-5-phosphate synthase (COG1154; EC 2.2.1.7): GAU_RS09580 (WP_012683355.1, 630 aa)
  D-glyceraldehyde 3-phosphate + pyruvate + H(+) = 1-deoxy-D-xylulose 5-phosphate + CO2
- pdxA, 4-hydroxy-L-threonine phosphate dehydrogenase PdxA (COG1995; EC 1.1.1.262): GAU_RS11060 (WP_012683634.1, 309 aa)
  4-(phosphooxy)-L-threonine + NAD(+) = 3-amino-2-oxopropyl phosphate + CO2 + NADH
- pdxJ, Pyridoxine 5'-phosphate synthase PdxJ (COG0854; EC 2.6.99.2): GAU_RS06360 (WP_012682736.1, 246 aa)
  3-amino-2-oxopropyl phosphate + 1-deoxy-D-xylulose 5-phosphate = pyridoxine 5'-phosphate + phosphate + 2 H2O + H(+)
- pdxH, Pyridoxine/pyridoxamine 5'-phosphate oxidase (COG0259; EC 1.4.3.5): GAU_RS14590 (WP_015894656.1, 211 aa)
  (1) pyridoxamine 5'-phosphate + O2 + H2O = pyridoxal 5'-phosphate + H2O2 + NH4(+). (2) pyridoxine 5'-phosphate + O2 = pyridoxal 5'-phosphate + H2O2
Not found in this genome: pdxK (COG2240), SNZ1 (COG0214), SNZ2 (COG0311)
